ADP-ribosyl cyclase 2 (Bone marrow stromal cell antigen 1, BST1, UniProt F1MLP3)

Organism: Bos taurus

Reactions catalysed:
Niacinamide + Phosphate + Adenosine diphosphate ribose <=> NADP + Water
Niacinamide + Adenosine diphosphate ribose <=> NAD + Water